Naphthalene degradation - Pseudomonas moorei
KEGG pathway pmor00626
Organism: Pseudomonas moorei (Prokaryotes > Bacteria > other Gammaproteobacteria > Pseudomonas)
Derived from the reference map by orthology, which does not show that the pathway is active here.
Class: Metabolism > Xenobiotics biodegradation and metabolism

## Reactions
1-Hydroxymethylnaphthalene => 1-Naphthaldehyde. 1-Hydroxymethylnaphthalene + NAD+ <=> 1-Naphthaldehyde + NADH + H+ (R06917, EC 1.1.1.1). Catalysed by S-(hydroxymethyl)glutathione dehydrogenase / alcohol dehydrogenase: PMm318_A23530, PMm318_A37860, PMm318_A47950, PMm318_A50380; alcohol dehydrogenase, propanol-preferring: PMm318_A37650; alcohol dehydrogenase: yiaY_2 (PMm318_A24970).
(2-Naphthyl)methanol => 2-Naphthaldehyde. (2-Naphthyl)methanol + NAD+ <=> 2-Naphthaldehyde + NADH + H+ (R06927, EC 1.1.1.1). Catalysed by S-(hydroxymethyl)glutathione dehydrogenase / alcohol dehydrogenase: PMm318_A23530, PMm318_A37860, PMm318_A47950, PMm318_A50380; alcohol dehydrogenase, propanol-preferring: PMm318_A37650; alcohol dehydrogenase: yiaY_2.
